Pathway: Bacterial chemotaxis - Listeria seeligeri
KEGG pathway lsg02030
Organism: Listeria seeligeri (Prokaryotes > Bacteria > Bacilli > Listeria)
Derived from the reference map by orthology, which does not show that the pathway is active here.
Class: Cellular Processes > Cell motility

Chemotaxis is the process by which cells sense chemical gradients in their environment and then move towards more favorable conditions. In chemotaxis, events at the receptors control autophosphorylation of the CheA histidine kinase, and the phosphohistidine is the substrate for the response regulator CheY, which catalyzes the transfer of the phosphoryl group to a conserved aspartate. The resulting CheY-P can interact with the switch mechanism in the motor. This interaction causes a change in behavior, such as in direction or speed of rotation of flagella.

Interactions and regulation (reference wiring, genes placed by orthology):
cheA activates cheY and cheV by phosphorylation.
cheY acts indirectly on the complex of fliN/lse_0604 [fliN]/lse_0611 [fliN] + fliM + fliG.
The complex of fliN/lse_0604 [fliN]/lse_0611 [fliN] + fliM + fliG acts indirectly on the complex of motA + motB.
cheR activates and inhibits lse_0638 [mcp] by methylation.
lse_0638 [mcp] activates cheA.
fliN/lse_0604 [fliN]/lse_0611 [fliN] inhibits cheY by dephosphorylation.

Genes:
lse_0638: methyl-accepting chemotaxis protein, putative [K03406]
cheA (lse_0603): chemotaxis two-component sensor histidine kinase [K03407; EC 2.7.13.3]
cheY (lse_0602): chemotaxis response regulator [K03413]
cheV (lse_0600): chemotaxis protein CheV [K03415]
cheR (lse_0594): chemotaxis protein methyltransferase CheR [K00575; EC 2.1.1.80]
fliG (lse_0625): flagellar motor switch protein FliG [K02410]
fliM (lse_0610): flagellar motor switch protein FliM [K02416]
lse_0604: flagellar motor switch domain protein [K02417]
fliN (lse_0609): flagellar motor switch protein fliN, putative [K02417]
lse_0611: flagellar motor switch domain protein [K02417]
motA (lse_0596): chemotaxis protein MotA [K02556]
motB (lse_0597): chemotaxis protein MotB [K02557]
